salicylate glucosides biosynthesis IV

Organism: Camptotheca acuminata
Source: CacuminataCyc enzyme list, placed on PMN pathways by enzyme name (computationally predicted pathway/genome database)

Identifier: PWY-6762
Synonyms: SA glucosides biosynthesis IV; salicylate 2-O-β-D-glucoside biosynthesis; salicylic acid glucosides biosynthesis IV; SAG-β-D-glucoside biosynthesis; salicylic acid 2-O-β-D-glucoside biosynthesis
Pathway class: Salicylate Biosynthesis
Evidence in the reference record: experimental
References: PMID 20177744, 18248508

Summary (from the reference record of this pathway):
General Background Salicylic acid (salicylate; SA) is an aromatic compound commonly found throughout the plant kingdom that is also found in some bacteria. In plants SA affects numerous biological and physiological processes, including plant defense (via the systematic acquired resistance system [PMID 15283665, 12873532]), allelopathy, flowering, and stomatal movement. Given its important signaling role, plants often chemically modify SA by attaching glycosyl, methyl, or other groups to SA to alters its activity, volatility, or other properties. In particular, salicylate 2-O-β-D-glucoside (SAG) is believed to be more water-soluble than SA, thus enabling it enter the vacuole more easily via an ABC transporter or a H+-antiporter [PMID 15032822, 15871031]. This process may serve to prevent plants from being over-exposed to active SA and/or may enable the storage of this important signaling compound [PMID 18248508]. Notably, in some species, enzymes that perform this glucosylation are up-regulated as levels of SA rise. About This Pathway A number of plant species have been shown to catalyze the formation of SAG, such as Nicotiana tabacum (tobacco) [PMID 15871031], Populus (poplar) species and hybrids, [PMID 20177744, 17599371], Brassica napus [PMID 19449088], and Oryza sativa (rice) [PMID 12228500]. SAG may be further modified to produce additional salicylate glucosides that differ between species. For example, 2,5-dihydroxybenzoate 2-O-β-D-glucoside is made by Arabidopsis thaliana col (see salicylate glucosides biosynthesis I) [PMID 18248508].

Steps:
1. salicylate + UDP-α-D-glucose => salicylate 2-O-β-D-glucoside + UDP + H+ (EC 2.4.1; RXN-11658)
   enzyme: salicylate glucosyltransferase, encoded by CACGENE25458, CACGENE07445, CACGENE07446, CACGENE25690, CACGENE12434, CACGENE04093, CACGENE04094, CACGENE04095, CACGENE04096, CACGENE04097, CACGENE04098, CACGENE04099, CACGENE04100, CACGENE04104, CACGENE04106

Genes (15): CACGENE25458, CACGENE07445, CACGENE07446, CACGENE25690, CACGENE12434, CACGENE04093, CACGENE04094, CACGENE04095, CACGENE04096, CACGENE04097, CACGENE04098, CACGENE04099, CACGENE04100, CACGENE04104, CACGENE04106
